Predicted complex ATP1A4-CHRM3
Organism: Homo sapiens
Complex Portal accession: CPX-21441

Components:
1. CHRM3 (Muscarinic acetylcholine receptor M3, UniProt P20309)
2. ATP1A4 (Sodium/potassium-transporting ATPase subunit alpha-4, UniProt Q13733)

hu.MAP: huMAP3_04655.1
Evidence: machine learning method evidence used in automatic assertion (ECO:0008004)